CDP-diacylglycerol biosynthesis in Sphingobium xenophagum

Class: Phospholipid metabolism. Proteins placed by automatic annotation (unreviewed entries).

Sub-pathway: CDP-diacylglycerol from sn-glycerol 3-phosphate
Step 3 of 3: phosphatidate cytidylyltransferase (EC 2.7.7.41). Genes: MBESOW_P1465 (A0A401J0Q3)
  a 1,2-diacyl-sn-glycero-3-phosphate + CTP + H(+) = a CDP-1,2-diacyl-sn-glycerol + diphosphate [RHEA:16229]
